RNA processing > pre-mRNA splicing > U12-type-intron-specific minor spliceosome > U11 small nuclear ribonucleoprotein particle (snRNP)
Hordeum vulgare, MapMan bin assignment (PLAZA 5.0)

Identifier: 16.2.4.1
Parent bin: RNA processing > pre-mRNA splicing > U12-type-intron-specific minor spliceosome
Child terms with annotated genes: RNA processing > pre-mRNA splicing > U12-type-intron-specific minor spliceosome > U11 small nuclear ribonucleoprotein particle (snRNP) > protein factor (U11-35K) (1); RNA processing > pre-mRNA splicing > U12-type-intron-specific minor spliceosome > U11 small nuclear ribonucleoprotein particle (snRNP) > protein factor (U11-48K) (1); RNA processing > pre-mRNA splicing > U12-type-intron-specific minor spliceosome > U11 small nuclear ribonucleoprotein particle (snRNP) > protein factor (U11-59K) (1)

RNA processing > pre-mRNA splicing > U12-type-intron-specific minor spliceosome > U11 small nuclear ribonucleoprotein particle (snRNP) > protein factor (U11-35K) (1):
- Horvu_MOREX_5H01G459200

RNA processing > pre-mRNA splicing > U12-type-intron-specific minor spliceosome > U11 small nuclear ribonucleoprotein particle (snRNP) > protein factor (U11-48K) (1):
Horvu_MOREX_2H01G403500

RNA processing > pre-mRNA splicing > U12-type-intron-specific minor spliceosome > U11 small nuclear ribonucleoprotein particle (snRNP) > protein factor (U11-59K) (1):
Horvu_MOREX_3H01G197400
